KDO(2)-lipid A biosynthesis in Xanthomonas populi

Class: Glycolipid biosynthesis. Proteins placed by automatic annotation (unreviewed entries).

Sub-pathway: KDO(2)-lipid A from CMP-3-deoxy-D-manno-octulosonate and lipid IV(A)
Step 3 of 4: Kdo2-lipid IVA acyltransferase (EC 2.3.1.241). Genes: lpxL (XpopCFBP1817_04360, A0A2S7EY31)
  an alpha-Kdo-(2->4)-alpha-Kdo-(2->6)-lipid IVA + a fatty acyl-[ACP] = an alpha-Kdo-(2->4)-alpha-Kdo-(2->6)-(acyl)-lipid IVA + holo-[ACP] [RHEA:69396]

Not placed at a step:
Other members. Genes: acpP (XpopCFBP1817_15120, A0A2S7ELP3)
